MapMan bin: DNA damage response > mismatch repair (MMR) > MLH1-PMS1 heterodimer
Species: Trifolium pratense
Database: MapMan bin assignment (PLAZA 5.0)
Identifier: 14.7.2
Parent bin: DNA damage response > mismatch repair (MMR)
Child terms with annotated genes: DNA damage response > mismatch repair (MMR) > MLH1-PMS1 heterodimer > component MLH1 (1); DNA damage response > mismatch repair (MMR) > MLH1-PMS1 heterodimer > component PMS1 (1)

DNA damage response > mismatch repair (MMR) > MLH1-PMS1 heterodimer > component MLH1 (1):
- TPR.G25526

DNA damage response > mismatch repair (MMR) > MLH1-PMS1 heterodimer > component PMS1 (1):
- TPR.G34015
